ABC transporters - Mycobacterium ulcerans
KEGG pathway mul02010
Organism: Mycobacterium ulcerans (Prokaryotes > Bacteria > Actinomycetota > Mycobacterium)
The steps and any description are KEGG's general ones. This genome's genes are matched to them by orthology.
Class: Environmental Information Processing > Membrane transport

Interactions and regulation (reference wiring, genes placed by orthology)
- Sulfate/Thiosulfate is linked to the complex of cysA1 + cysW + cysT (relation type not given).
- Orthophosphate is linked to the complex of phoT + pstA1/pstA + pstC2 + pstS2 group (pstS2, phoS2, phoS3, phoS2_1) (relation type not given).
- Lipopolysaccharide is linked to the complex of rfbE + rfbD (relation type not given).
- Molybdate is linked to the complex of modC + modB + modA (relation type not given).
- Ciprofloxacin/Norfloxacin/Moxifloxacin is linked to MUL_3325 [fluoroquinolone transport system permease protein] (relation type not given).
- Maltose/Maltodextrin is linked to MUL_2252 [msmX] (relation type not given).
- Betaine/Choline/L-Proline is linked to the complex of proV_1 + proZ group (proZ, proW, MUL_0032 [opuBD], MUL_0034 [opuBD]) + proX (relation type not given).
- Galactose oligosaccharide/Cyclomaltodextrin/Maltodextrin is linked to MUL_2252 [msmX] (relation type not given).
- Melibiose/Raffinose/Isomaltotriose is linked to MUL_2252 [msmX] (relation type not given).
- Mannitol/D-Sorbitol is linked to MUL_2252 [msmX] (relation type not given).
- Sucrose/Maltose/alpha,alpha-Trehalose is linked to MUL_2252 [msmX] (relation type not given).
- Oligopeptide is linked to the complex of dppD + dppC + dppB + dppA (relation type not given).
- alpha,alpha-Trehalose/Maltose is linked to the complex of sugB + sugA (relation type not given).
- Glutathione is linked to the complex of oppD + oppC + oppB + oppA (relation type not given).
- Cellobiose is linked to MUL_2252 [msmX] (relation type not given).
- alpha-1,5-L-Arabinobiose/alpha-1,5-L-Arabinotriose/alpha-1,5-L-Arabinotetraose is linked to MUL_2252 [msmX] (relation type not given).
- Chitobiose is linked to MUL_2252 [msmX] (relation type not given).
- Phospholipid is linked to the complex of mkl + yrbE4B group (yrbE4B, yrbE4A, yrb3B, yrbE3A, yrbE1A, yrbE1B, yrbE3A_1, yrbE5A, yrbE6B, yrbE3B_1, yrbE6A) + mce4F group (mce4F, lprN, mce4C, mce4B, lprM, mce3D, mce3B, mce1B, lprK, mce1F, mce3B_1, mce3A_1, mce3C_1, mce1C, mce4A, mce4D, mce3F, mce5B, mce6B, mce2A, mce1A, mce3D_1, lprM_1, mce3F_1, mce1D, mce5A, mce5F, mce6F, mce6A, mce5E, mce6D, mce5C, mce6E) (relation type not given).
- D-Glucose/D-Mannose is linked to MUL_2252 [msmX] (relation type not given).
- Biotin is linked to MUL_1240 [ecfT] (relation type not given).
- sn-Glycerol 3-phosphate is linked to ugpA (relation type not given).

Genes
- subI (MUL_3661): sulfate-binding lipoprotein SubI [K23163]
- cysT (MUL_3660): sulfate-transport integral membrane protein ABC transporter CysT [K02046]
- cysW (MUL_3659): sulfate-transport integral membrane protein ABC transporter CysW [K02047]
- cysA1 (MUL_3658): sulfate-transport ATP-binding protein ABC transporter CysA1 [K02045; EC 7.3.2.3]
- modA (MUL_3022): molybdate-binding lipoprotein ModA [K02020]
- modB (MUL_3021): molybdenum-transport integral membrane protein ABC transporter ModB [K02018]
- modC (MUL_3018): molybdenum-transport ATP-binding protein ABC transporter ModC [K02017; EC 7.3.2.5]
- proX (MUL_4377): osmoprotectant (glycine betaine/carnitine/choline/L-proline) binding lipoprotein ProX [K05845]
- proZ (MUL_4374): osmoprotectant (glycine betaine/carnitine/choline/L-proline) transport integral membrane protein ABC transporter ProZ [K05846]
- proW (MUL_4375): osmoprotectant (glycine betaine/carnitine/choline/L-proline) transport integral membrane protein ABC transporter ProW [K05846]
- MUL_0032: conserved hypothetical membrane protein [K05846]
- MUL_0034: ABC transporter permease [K05846]
- proV_1 (MUL_0033): osmoprotectant (glycine betaine/carnitine/choline/L-proline) transport ATP-binding protein ABC transporter ProV_1 [K05847; EC 7.6.2.9]
- MUL_2252: sugar-transport ATP-binding protein ABC transporter [K10112; EC 7.5.2.-]
- sugA (MUL_4512): sugar-transport integral membrane protein ABC transporter SugA [K10237]
- sugB (MUL_4511): sugar-transport integral membrane protein ABC transporter SugB [K10238]
- mce4F (MUL_4057): MCE-family protein Mce4F [K02067]
- lprN (MUL_4058): MCE-family lipoprotein LprN [K02067]
- mce4C (MUL_4060): MCE-family protein Mce4C [K02067]
- mce4B (MUL_4061): MCE-family protein Mce4B [K02067]
- lprM (MUL_2866): MCE-family lipoprotein LprM [K02067]
- mce3D (MUL_2867): MCE-family protein Mce3D [K02067]
- mce3B (MUL_2869): MCE-family protein Mce3B [K02067]
- mce1B (MUL_1063): MCE-family protein Mce1B [K02067]
- lprK (MUL_1066): MCE-family lipoprotein LprK (MCE-family lipoprotein Mce1E) [K02067]
- mce1F (MUL_1067): MCE-family protein Mce1F [K02067]
- mce3B_1 (MUL_3919): MCE-family protein Mce3B_1 [K02067]
- mce3A_1 (MUL_3918): MCE-family protein Mce3A_1 [K02067]
- mce3C_1 (MUL_3920): MCE-family protein, Mce3C_1 [K02067]
- mce1C (MUL_1064): MCE-family protein Mce1C [K02067]
- mce4A (MUL_4062): MCE-family protein Mce4A [K02067]
- mce4D (MUL_4059): MCE-family protein Mce4D [K02067]
- mce3F (MUL_2865): MCE-family protein Mce3F [K02067]
- mce5B (MUL_3797): Mce family protein, Mce5B [K02067]
- mce6B (MUL_4918): MCE-family protein Mce6B [K02067]
- mce2A (MUL_0415): MCE-family protein Mce2A [K02067]
- mce1A (MUL_1062): MCE-family protein Mce1A [K02067]
- mce3D_1 (MUL_3921): MCE-family protein Mce3D_1 [K02067]
- lprM_1 (MUL_3922): MCE-family lipoprotein LprM_1 [K02067]
- mce3F_1 (MUL_3923): MCE-family protein Mce3F_1 [K02067]
- mce1D (MUL_1065): MCE-family protein Mce1D [K02067]
- mce5A (MUL_3796): Mce protein, Mce5A [K02067]
- mce5F (MUL_3801): Mce family protein Mce5F [K02067]
- mce6F (MUL_4914): MCE-family protein Mce6F [K02067]
- mce6A (MUL_4919): MCE-family protein Mce6A [K02067]
- mce5E (MUL_3800): Mce family protein, Mce5E [K02067]
- mce6D (MUL_4916): MCE-family protein Mce6D [K02067]
- mce5C (MUL_3798): Mce family protein, Mce5C [K02067]
- mce6E (MUL_4915): MCE-family lipoprotein Mce6E [K02067]
- yrbE4B (MUL_4063): conserved hypothetical membrane protein YrbE4B [K02066]
- yrbE4A (MUL_4064): conserved membrane protein YrbE4A [K02066]
- yrb3B (MUL_2871): conserved hypothetical integral membrane protein, Yrb3B [K02066]
- yrbE3A (MUL_2872): conserved hypothetical integral membrane protein YrbE3A [K02066]
- yrbE1A (MUL_1060): conserved hypothetical integral membrane protein YrbE1A [K02066]
- yrbE1B (MUL_1061): conserved hypothetical integral membrane protein YrbE1B [K02066]
- yrbE3A_1 (MUL_3916): conserved hypothetical integral membrane protein YrbE3A_1 [K02066]
- yrbE5A (MUL_3794): YrbE family protein, YrbE5A [K02066]
- yrbE6B (MUL_4920): conserved hypothetical integral membrane protein YrbE6B [K02066]
- yrbE3B_1 (MUL_3917): conserved hypothetical integral membrane protein YrbE3B_1 [K02066]
- yrbE6A (MUL_4921): conserved hypothetical integral membrane protein YrbE6A [K02066]
- mkl (MUL_0745): ribonucleotide-transport ATP-binding protein ABC transporter, Mkl [K02065]
- ugpA (MUL_2126): SN-glycerol-3-phosphate transport integral membrane protein ABC transporter UgpA [K05814]
- pstS2 (MUL_4437): periplasmic phosphate-binding lipoprotein PstS2 [K02040]
- phoS2 (MUL_4441): periplasmic phosphate-binding lipoprotein PhoS2 [K02040]
- phoS3 (MUL_0437): phosphate-binding protein 3 precursor, PhoS3 [K02040]
- phoS2_1 (MUL_2656): periplasmic phosphate-binding lipoprotein PhoS2_1 [K02040]
- pstC2 (MUL_4440): phosphate-transport integral membrane ABC transporter PstC2 [K02037]
- pstA1 (MUL_4439): phosphate-transport integral membrane ABC transporter PstA1 [K02038]
- pstA (MUL_0439): phosphate-transport integral membrane ABC transporter, PstA [K02038]
- phoT (MUL_0440): phosphate-transport ATP-binding protein ABC transporter, PhoT [K02036; EC 7.3.2.1]
- dppA (MUL_4240): periplasmic dipeptide-binding lipoprotein DppA [K15580]
- dppB (MUL_4239): dipeptide-transport integral membrane protein ABC transporter DppB [K15581]
- dppC (MUL_4238): dipeptide-transport integral membrane protein ABC transporter DppC [K15582]
- dppD (MUL_4237): dipeptide-transport ATP-binding protein ABC transporter DppD [K10823, K15583]
- oppA (MUL_4002): periplasmic oligopeptide-binding lipoprotein OppA [K13889]
- oppB (MUL_3999): oligopeptide-transport integral membrane protein ABC transporter OppB [K13890]
- oppC (MUL_4000): oligopeptide-transport integral membrane protein ABC transporter OppC [K13891]
- oppD (MUL_4001): oligopeptide-transport ATP-binding protein ABC transporter OppD [K13892]
- MUL_1240: conserved hypothetical membrane protein [K16785]
- rfbD (MUL_0090): O-antigen/lipopolysaccharide transport integral membrane protein ABC transporter RfbD [K09690]
- rfbE (MUL_0092): O-antigen/lipopolysaccharide transport ATP-binding protein ABC transporter RfbE [K09691; EC 7.5.2.14]
- MUL_3325: antibiotic-transport integral membrane leucine and valine rich protein ABC transporter [K16906]
- ftsX (MUL_2408): cell division protein FtsX [K09811]
- ftsE (MUL_2409): cell division ATP-binding protein FtsE [K09812]
- MUL_3902: transmembrane ATP-binding protein ABC transporter [K14698; EC 7.-.-.-]
- MUL_3901: transmembrane ATP-binding protein ABC transporter [K14699; EC 7.-.-.-]
- MUL_4010: transmembrane ATP-binding protein ABC transporter [K18887]
- cydC (MUL_1601): component linked with the assembly of cytochrome transport transmembrane ATP-binding protein ABC transporter CydC [K16012]
- cydD (MUL_1602): component linked with the assembly of cytochrome transport transmembrane ATP-binding protein ABC transporter CydD [K16013]
- MUL_3059: drug-transport transmembrane ATP-binding protein ABC transporter [K02471]
